A KEGG organism pathway
Organism: Psychromonas sp. CNPT3 (Prokaryotes > Bacteria > other Gammaproteobacteria > Psychromonas)
Genes are placed on KEGG's reference pathway by orthology. The organism may not use every step.

Interactions and regulation (reference wiring, genes placed by orthology):
Key: -> activation, -| inhibition, => induced expression, =| repressed expression, --- binding, -+- dissociation, ..> indirect effect, -/- lost interaction, ... state change.
PCNPT3_11375 [crp] => PCNPT3_11180 [zur]

Genes:
PCNPT3_02205: RNA chaperone Hfq [K03666]
PCNPT3_03940: anthranilate synthase component I [K01657; EC 4.1.3.27]
PCNPT3_03935: glutamine amidotransferase of anthranilate synthase [K01658; EC 4.1.3.27]
PCNPT3_08160: phospho-2-dehydro-3-deoxyheptonate aldolase [K01626; EC 2.5.1.54]
PCNPT3_02440: phospho-2-dehydro-3-deoxyheptonate aldolase [K01626; EC 2.5.1.54]
PCNPT3_04455: hemagglutinin/hemolysin-like protein [K20276]
PCNPT3_06815: hypothetical protein [K01897; EC 6.2.1.3]
PCNPT3_06860: AMP-dependent synthetase and ligase [K01897; EC 6.2.1.3]
PCNPT3_11375: DNA-binding transcriptional dual regulator Crp [K10914]
PCNPT3_11180: Fur family ferric uptake regulator protein [K09823]
PCNPT3_04425: bifunctional diaminohydroxyphosphoribosylaminopyrimidine deaminase and 5-amino-6-(5-phosphoribosylamino) uracil reductase [K11752; EC 3.5.4.26, 1.1.1.193]
PCNPT3_04285: oligopeptide ABC transporter, periplasmic oligopeptide-binding protein [K15580]
PCNPT3_04290: oligopeptide ABC transporter permease [K15581]
PCNPT3_04295: oligopeptide ABC transporter permease [K15582]
oppD (PCNPT3_04300): oligopeptide transporter ATP-binding component [K15583]
PCNPT3_04305: oligopeptide ABC transporter ATP-binding protein OppF [K10823]
PCNPT3_08090: family 5 extracellular solute-binding protein [K02035]
PCNPT3_07285: dipeptide-binding protein DppA [K02035]
PCNPT3_07290: peptide ABC transporter protein inner membrane binding component [K02033]
PCNPT3_07295: peptide ABC transporter permease [K02034]
PCNPT3_07280: peptide ABC transporter, ATP-binding protein [K02031]
PCNPT3_12915: 60 kDa inner membrane insertion protein [K03217]
PCNPT3_12030: preprotein translocase subunit SecE [K03073]
PCNPT3_09125: preprotein translocase subunit SecG [K03075]
PCNPT3_01130: preprotein translocase subunit SecY [K03076]
PCNPT3_05190: preprotein translocase subunit YajC [K03210]
PCNPT3_03540: preprotein translocase subunit SecA [K03070; EC 7.4.2.8]
PCNPT3_02795: signal recognition particle-docking protein FtsY [K03110]
PCNPT3_11460: protein-export protein chaperone SecB [K03071]
PCNPT3_11760: signal recognition particle protein [K03106; EC 3.6.5.4]

Name of this pathway: Quorum sensing - Psychromonas sp. CNPT3
KEGG pathway psy02024
Class: Cellular Processes > Cellular community - prokaryotes

Quorum sensing (QS) is a regulatory system that allows bacteria to share information about cell density and adjust gene expression accordingly. All QS bacteria produce and release chemical signal molecules called autoinducers (AIs) that increase in concentration as a function of cell density. The most commonly studied AIs belong to one of the following three categories: acylated homoserine lactones, also referred to as AI-1, used by Gram-negative bacteria; peptide signals, used by Gram-positive bacteria; and AI-2, used by both Gram-negative and Gram-positive bacteria. QS can be divided into at least 4 steps: production of AIs by the bacterial cell; release of AIs, either actively or passively, into the surrounding environment; recognition of AIs by specific receptors; and leading to changes in gene regulation once they exceed a threshold concentration. The processes controlled by QS include virulence, competence, conjugation, antibiotic production, motility, sporulation, and biofilm formation.
